Organism: Humulus lupulus var. lupulus

Inferred computationally, by protein orthology, from the curated rice pathway; names of forms and residue numbers follow that pathway's proteins.

Steps (the source gives no order):

(1) Formation of L-Asn catalyzed by asparagine synthase
Inputs: L-Gln + L-Asp + ATP + H2O
Outputs: PPi + L-Glu + L-Asn + AMP
Compartment: cytosol
Catalysed by: asparagine synthetase, asparagine synthase (glutamine-hydrolyzing) activity (EC 6.3.5.4)
Where:
  L-Gln = L-glutamine zwitterion
  L-Asp = L-aspartate(1-)
  L-Glu = L-glutamate(1-)
  L-Asn = L-asparagine zwitterion
  asparagine synthetase = any of Homologues of asparagine synthetase, Homologues of asparagine synthase family protein
  Homologues of asparagine synthetase = any of HUMLU_pri_001593F.g2.t3, HUMLU_pri_004482F.g9.t3
  Homologues of asparagine synthase family protein = any of HUMLU_pri_000781F.g23.t1, HUMLU_pri_005742F.g2.t3
Follows, from another pathway: Aspartate aminotransferase

(2) Aspartate--ammonia ligase
Inputs: L-Asp + NH3 + ATP
Outputs: PPi + L-Asn + AMP
Compartment: cytosol
Catalysed by: asparagine synthetase, aspartate-ammonia ligase activity (EC 6.3.1.1)

Genes (4): HUMLU_pri_000781F.g23.t1, HUMLU_pri_001593F.g2.t3, HUMLU_pri_004482F.g9.t3, HUMLU_pri_005742F.g2.t3

These steps make up the pathway: Asparagine biosynthesis III
Plant Reactome R-HLP-1119354; GO: L-asparagine biosynthetic process (GO:0070981)

Part of: Amino acid biosynthesis